Organism: Panicum hallii
Source: MapMan bin assignment (PLAZA 5.0)

Genes assigned to this bin (1):
- Pahal.2G483300

MapMan bin: Chromatin organisation > post-translational histone modification > histone arginine methylation > histone methylase (PRMT4)
Identifier: 12.3.4.2
Parent bin: Chromatin organisation > post-translational histone modification > histone arginine methylation
